# Protein homeostasis > ubiquitin-proteasome system > ubiquitin-fold protein conjugation > ubiquitin conjugation (ubiquitylation) > ubiquitin-ligase E3 activities > RING-domain E3 ligase activities > RING-H2-class ligase activities > ATL-subclass ligase

Organism: Glycine max
Source: MapMan bin assignment (PLAZA 5.0)

Genes assigned to this bin (131):
LOC100803881, LOC100798415, LOC100805705, LOC102667755, LOC106794135, LOC100804962, LOC100807783, LOC102660592, LOC100797420, LOC100806554, LOC100527126, LOC100794554, LOC100815982, LOC100794298, LOC100816238, LOC102666002, LOC102663718, LOC100783688, LOC100795347, LOC100786769, LOC100306109, LOC100815505, LOC100787383, LOC100801551, LOC100775286,
LOC100792267, LOC100791383, LOC100806499, LOC100807641, LOC102660020, LOC100777829, LOC100817751, LOC100794927, Glyma.11G143350, LOC100793332, LOC100811799, LOC102667227, LOC100789620, LOC100816668, LOC100807227, LOC100799697, LOC100817628, LOC121172638, Glyma.09G253400, LOC100306666, LOC102665105, Glyma.12G066601, LOC100810553, LOC100812940, LOC102667611,
LOC100814384, LOC100797283, Glyma.05G175400, LOC100783823, LOC102665377, LOC100794979, LOC100806950, LOC100804862, LOC100797332, LOC100810195, LOC100800105, LOC100809056, LOC100807292, LOC100803278, LOC100789990, LOC100800433, LOC100794143, LOC100776516, LOC100794614, Glyma.10G036000, LOC100786109, LOC100800859, LOC100783358, LOC112997685, LOC100781706,
LOC100807741, Glyma.04G222300, LOC100779105, LOC100799137, LOC100802567, LOC100794083, LOC100819010, LOC100812969, LOC100777158, LOC100811308, LOC100781245, LOC100780265, LOC100800505, LOC100813341, LOC102662435, LOC100787206, LOC100787273, LOC100786701, LOC100815936, LOC100803207, LOC100812651, LOC100778633, LOC100806115, LOC100810865, LOC100790202,
LOC100794211, Glyma.11G172300, LOC100812364, LOC100813129, LOC100775523, LOC100807828, LOC100804758, LOC100780127, LOC100794750, LOC100809606, LOC100809883, LOC100791545, LOC100779678, LOC100787934, LOC100814827, LOC100805154, RFP1, LOC100805815, LOC100816939, LOC100796057, LOC100794749, LOC100782532, LOC100818135, LOC100814602, LOC100305612,
LOC102667137, LOC100792799, LOC100813311, LOC102665763, LOC100809014, LOC100796149

Identifier: 19.2.2.1.4.3.3.1
Parent bin: Protein homeostasis > ubiquitin-proteasome system > ubiquitin-fold protein conjugation > ubiquitin conjugation (ubiquitylation) > ubiquitin-ligase E3 activities > RING-domain E3 ligase activities > RING-H2-class ligase activities
